# Lysosome - Sciurus carolinensis (gray squirrel)
KEGG pathway ncar04142
Organism: Sciurus carolinensis (gray squirrel) (Eukaryotes > Animals > Mammals > Rodents)
The steps and any description are KEGG's general ones. This genome's genes are matched to them by orthology.
Class: Cellular Processes > Transport and catabolism

Lysosomes are membrane-delimited organelles in animal cells serving as the cell's main digestive compartment to which all sorts of macromolecules are delivered for degradation. They contain more than 40 hydrolases in an acidic environment (pH of about 5). After synthesis in the ER, lysosomal enzymes are decorated with mannose-6-phosphate residues, which are recognized by mannose-6-phosphate receptors in the trans-Golgi network. They are packaged into clathrin-coated vesicles and are transported to late endosomes. Substances for digestion are acquired by the lysosomes via a series of processes including endocytosis, phagocytosis, and autophagy.

[Genes]
* Atp6v0a2 (124990219): V-type proton ATPase 116 kDa subunit a 2 isoform X1 [K02154]
* Atp6v0a4 (124990720): V-type proton ATPase 116 kDa subunit a 4 isoform X1 [K02154]
* Tcirg1 (124958896): V-type proton ATPase 116 kDa subunit a 3-like isoform X1 [K02154]
* Atp6v0a1 (124979733): V-type proton ATPase 116 kDa subunit a 1 isoform X1 [K02154]
* Atp6v0d2 (124990674): V-type proton ATPase subunit d 2 [K02146]
* Atp6v0d1 (124967243): V-type proton ATPase subunit d 1 [K02146]
* Atp6v1h (124958379): V-type proton ATPase subunit H isoform X1 [K02144]
* Atp6ap1 (124971871): V-type proton ATPase subunit S1 [K03662]
* Atp6v0c (124970409): V-type proton ATPase 16 kDa proteolipid subunit c [K02155]
* 124970482: V-type proton ATPase 16 kDa proteolipid subunit c-like [K02155]
* Atp6v0b (124990881): V-type proton ATPase 21 kDa proteolipid subunit c'' isoform X1 [K03661]
* Dmxl1 (124986488): dmX-like protein 1 isoform X1 [K24155]
* Dmxl2 (124975936): LOW QUALITY PROTEIN: dmX-like protein 2 [K24155]
* Wdr7 (124965445): LOW QUALITY PROTEIN: WD repeat-containing protein 7-like [K24738]
* Ncoa7 (124988519): nuclear receptor coactivator 7 isoform X1 [K25442]
* Ctsa (124976785): lysosomal protective protein [K13289; EC 3.4.16.5]
* Ctsb (124982517): cathepsin B isoform X1 [K01363; EC 3.4.22.1]
* Ctsc (124958603): dipeptidyl peptidase 1-like isoform X1 [K01275; EC 3.4.14.1]
* Ctsd (124960311): cathepsin D [K01379; EC 3.4.23.5]
* Ctse (124961986): cathepsin E [K01382; EC 3.4.23.34]
* Ctsf (124958991): cathepsin F-like [K01373; EC 3.4.22.41]
* 124977216: cathepsin G-like isoform X1 [K01319; EC 3.4.21.20]
* Ctsh (124977509): pro-cathepsin H [K01366; EC 3.4.22.16]
* Ctsk (124977877): cathepsin K [K01371; EC 3.4.22.38]
* Ctsl (124964589): procathepsin L-like [K01365; EC 3.4.22.15]
* 124965590: procathepsin L-like [K01365; EC 3.4.22.15]
* 124965742: procathepsin L-like [K01365; EC 3.4.22.15]
* Ctso (124994033): cathepsin O-like [K01374; EC 3.4.22.42]
* Ctss (124959416): cathepsin S [K01368; EC 3.4.22.27]
* Ctsw (124959852): cathepsin W-like [K08569; EC 3.4.22.-]
* Ctsz (124976901): cathepsin Z [K08568; EC 3.4.18.1]
* Napsa (124966604): napsin-A-like isoform X1 [K08565; EC 3.4.23.-]
* Lgmn (124976234): legumain [K01369; EC 3.4.22.34]
* Tpp1 (124958585): tripeptidyl-peptidase 1 isoform X1 [K01279; EC 3.4.14.9]
* Gla (124972403): alpha-galactosidase A-like [K01189; EC 3.2.1.22]
* Glb1 (124968963): beta-galactosidase-like [K12309; EC 3.2.1.23]
* Gaa (124979676): lysosomal alpha-glucosidase-like isoform X1 [K12316; EC 3.2.1.20]
* Gba1 (124977815): lysosomal acid glucosylceramidase [K01201; EC 3.2.1.45]
* Idua (124994072): alpha-L-iduronidase-like [K01217; EC 3.2.1.76]
* Naga (124982310): alpha-N-acetylgalactosaminidase [K01204; EC 3.2.1.49]
* Galc (124976777): galactocerebrosidase isoform X1 [K01202; EC 3.2.1.46]
* Gusb (124969991): beta-glucuronidase isoform X1 [K01195; EC 3.2.1.31]
* Fuca2 (124988496): plasma alpha-L-fucosidase isoform X1 [K01206; EC 3.2.1.51]
* Fuca1 (124966587): tissue alpha-L-fucosidase-like [K01206; EC 3.2.1.51]
* Hexb (124986759): beta-hexosaminidase subunit beta-like [K12373; EC 3.2.1.52]
* Hexa (124977551): beta-hexosaminidase subunit alpha isoform X1 [K12373; EC 3.2.1.52]
* Manba (124994614): beta-mannosidase-like [K01192; EC 3.2.1.25]
* Man2b1 (124969157): lysosomal alpha-mannosidase-like isoform X1 [K12311; EC 3.2.1.24]
* Neu1 (124988666): sialidase-1 [K01186; EC 3.2.1.18]
* Hyal4 (124990205): hyaluronidase-4 [K01197; EC 3.2.1.35]
* Spam1 (124991282): LOW QUALITY PROTEIN: hyaluronidase PH-20-like [K01197; EC 3.2.1.35]
* 124991283: hyaluronidase-1-like [K01197; EC 3.2.1.35]
* Hyal2 (124992311): hyaluronidase-2 [K01197; EC 3.2.1.35]
* Hyal1 (124992430): hyaluronidase-1-like isoform X1 [K01197; EC 3.2.1.35]
* Hyal3 (124992431): hyaluronidase-3-like isoform X1 [K01197; EC 3.2.1.35]
* Arsa (124983902): arylsulfatase A isoform X1 [K01134; EC 3.1.6.8]
* Arsb (124987087): arylsulfatase B [K01135; EC 3.1.6.12]
* Arsg (124980635): arylsulfatase G [K12381; EC 3.1.6.-]
* Galns (124966494): N-acetylgalactosamine-6-sulfatase isoform X1 [K01132; EC 3.1.6.4]
* Gns (124983639): N-acetylglucosamine-6-sulfatase [K01137; EC 3.1.6.14]
* Ids (124972244): iduronate 2-sulfatase isoform X1 [K01136; EC 3.1.6.13]
* Sgsh (124980423): N-sulphoglucosamine sulphohydrolase isoform X1 [K01565; EC 3.10.1.1]
* Lipa (124985098): lysosomal acid lipase/cholesteryl ester hydrolase-like [K01052; EC 3.1.1.13]
* 124963372: LOW QUALITY PROTEIN: phospholipase A2 group XV-like [K06129; EC 3.1.1.5]
* Pla2g15 (124966556): phospholipase A2 group XV isoform X1 [K06129; EC 3.1.1.5]
* Dnase2 (124969177): deoxyribonuclease-2-alpha-like [K01158; EC 3.1.22.1]
* Dnase2b (124976224): deoxyribonuclease-2-beta isoform X1 [K01158; EC 3.1.22.1]
* Acp2 (124960241): lysosomal acid phosphatase isoform X1 [K14410; EC 3.1.3.2]
* Acp5 (124969297): tartrate-resistant acid phosphatase type 5 [K14379; EC 3.1.3.2]
* Smpd1 (124958684): sphingomyelin phosphodiesterase [K12350; EC 3.1.4.12]
* Asah1 (124983780): acid ceramidase isoform X1 [K12348; EC 3.5.1.23]
* Aga (124981859): N(4)-(beta-N-acetylglucosaminyl)-L-asparaginase [K01444; EC 3.5.1.26]
* Psapl1 (124994370): proactivator polypeptide-like 1 [K12382]
* Psap (124984920): prosaposin-like isoform X1 [K12382]
* Gm2a (124987522): ganglioside GM2 activator-like [K12383]
* Ppt1 (124983199): palmitoyl-protein thioesterase 1 isoform X1 [K01074; EC 3.1.2.22]
* Lamp1 (124985137): lysosome-associated membrane glycoprotein 1-like [K06528]
* Lamp2 (124971354): lysosome-associated membrane glycoprotein 2-like isoform X1 [K06528]
* Lamp3 (124993294): lysosome-associated membrane glycoprotein 3-like isoform X1 [K06562]
* Cd68 (124979748): macrosialin-like [K06501]
* Cd63 (124983579): CD63 antigen [K06497]
* Scarb2 (124994365): lysosome membrane protein 2 [K12384]
* Npc1 (124965260): NPC intracellular cholesterol transporter 1 [K12385]
* Npc2 (124971558): NPC intracellular cholesterol transporter 2-like [K13443]
* Ctns (124980602): cystinosin isoform X1 [K12386]
* Slc17a5 (124989145): sialin isoform X1 [K12301]
* Slc11a1 (124979909): natural resistance-associated macrophage protein 1 isoform X1 [K12347]
* 124983377: natural resistance-associated macrophage protein 2 [K21398]
* Laptm5 (124993107): lysosomal-associated transmembrane protein 5-like [K12387]
* Laptm4b (124984873): lysosomal-associated transmembrane protein 4B [K12387]
* Laptm4a (124963447): lysosomal-associated transmembrane protein 4A [K12387]
* Abca2 (124964398): ATP-binding cassette sub-family A member 2 isoform X1 [K05642]
* Abcb9 (124990655): ABC-type oligopeptide transporter ABCB9 isoform X1 [K05656]
* Cd164 (124989697): sialomucin core protein 24-like isoform X1 [K06546]
* Entpd4 (124982278): ectonucleoside triphosphate diphosphohydrolase 4 isoform X1 [K12305; EC 3.6.1.6]
* Sort1 (124977135): sortilin isoform X1 [K12388]
* Cln3 (124970280): LOW QUALITY PROTEIN: battenin-like [K12389]
* Cln5 (124984580): ceroid-lipofuscinosis neuronal protein 5 [K12390]
* Mfsd8 (124994675): LOW QUALITY PROTEIN: major facilitator superfamily domain-containing protein 8-like [K12307]
* Hgsnat (124982625): heparan-alpha-glucosaminide N-acetyltransferase isoform X1 [K10532; EC 2.3.1.78]
* Sumf1 (124971034): formylglycine-generating enzyme [K13444; EC 1.8.3.7]
* Gnptab (124983165): N-acetylglucosamine-1-phosphotransferase subunits alpha/beta [K08239; EC 2.7.8.17]
* Gnptg (124970737): N-acetylglucosamine-1-phosphotransferase subunit gamma-like isoform X1 [K10087]
* Nagpa (124970782): N-acetylglucosamine-1-phosphodiester alpha-N-acetylglucosaminidase isoform X1 [K01125; EC 3.1.4.45]
* Igf2r (124988139): LOW QUALITY PROTEIN: cation-independent mannose-6-phosphate receptor-like [K06564]
* M6pr (124982567): LOW QUALITY PROTEIN: cation-dependent mannose-6-phosphate receptor-like [K10089]
* Clta (124964536): LOW QUALITY PROTEIN: clathrin light chain A-like [K04644]
* Cltb (124987433): clathrin light chain B isoform X1 [K04645]
* Cltcl1 (124990299): clathrin heavy chain 2 isoform X1 [K04646]
* Cltc (124979220): LOW QUALITY PROTEIN: clathrin heavy chain 1-like [K04646]
* Ap1g2 (124976655): AP-1 complex subunit gamma-like 2 isoform X1 [K12391]
* Ap1g1 (124966646): AP-1 complex subunit gamma-1 isoform X1 [K12391]
* Ap1b1 (124990930): AP-1 complex subunit beta-1 isoform X1 [K12392]
* Ap1m1 (124969327): AP-1 complex subunit mu-1 isoform X1 [K12393]
* Ap1m2 (124969361): AP-1 complex subunit mu-2 isoform X1 [K12393]
* Ap1s1 (124970716): AP-1 complex subunit sigma-1A isoform X1 [K12394]
* Ap1s2 (124971724): AP-1 complex subunit sigma-2 isoform X1 [K12394]
* Ap1s3 (124978853): AP-1 complex subunit sigma-3 isoform X1 [K12395]
* Ap3d1 (124967821): AP-3 complex subunit delta-1 [K12396]
* Ap3b1 (124986829): AP-3 complex subunit beta-1 isoform X1 [K12397]
* Ap3b2 (124970696): AP-3 complex subunit beta-2 [K12397]
* Ap3m2 (124984054): AP-3 complex subunit mu-2 isoform X1 [K12398]
* Ap3m1 (124985203): AP-3 complex subunit mu-1 [K12398]
* Ap3s1 (124986712): AP-3 complex subunit sigma-1 isoform X1 [K12399]
* 124964177: AP-3 complex subunit sigma-1-like [K12399]
* Ap3s2 (124976040): AP-3 complex subunit sigma-2 isoform X1 [K12399]
* Ap4e1 (124977498): LOW QUALITY PROTEIN: AP-4 complex subunit epsilon-1-like [K12400]
* Ap4b1 (124993852): AP-4 complex subunit beta-1 isoform X1 [K12401]
* Ap4m1 (124970191): AP-4 complex subunit mu-1 [K12402]
* Ap4s1 (124977890): AP-4 complex subunit sigma-1 isoform X1 [K12403]
* 124979590: AP-4 complex subunit sigma-1-like [K12403]
* Gga2 (124970359): ADP-ribosylation factor-binding protein GGA2 isoform X1 [K12404]
* Gga3 (124980319): ADP-ribosylation factor-binding protein GGA3 isoform X1 [K12404]
* Gga1 (124983095): ADP-ribosylation factor-binding protein GGA1 isoform X1 [K12404]
* Mcoln1 (124968670): mucolipin 1 [K04992]
* Litaf (124970439): lipopolysaccharide-induced tumor necrosis factor-alpha factor homolog [K19363]

[Compounds on the reference map, across all species]
ATP; ADP; D-Mannose; D-Mannose 6-phosphate

[Related pathways]
* Other glycan degradation; Glycosaminoglycan degradation; SNARE interactions in vesicular transport; Autophagy - animal; Endocytosis
